One subsystem of Gut microbiome atlas model msp_0875, a genome-scale metabolic model of unclassified Bacteroides (metagenomic species pangenome msp_0875): 4 reactions.
The model file names no subsystems; reactions are grouped by the subsystem or pathway that their identifiers have in BiGG, VMH, KEGG or MetaCyc, so a group may be only a fragment of its pathway.

1. glutathione hydralase (periplasmic), EC 2.3.2.2, 3.4.11.4
   H2O + GSH <=> L-Glutamate + Cys-Gly  (cytosol)

2. membrane alanyl aminopeptidase, EC 3.4.11.2, 3.4.11.1, 3.4.11.23, 3.4.13.3
   H2O + Cys-Gly <=> Glycine + L-Cysteine  (cytosol)

3. 2'-deoxyribonucleoside-diphosphate:tryparedoxin-disulfide, EC 1.17.4.1
   H2O + 2'-Deoxyribonucleoside diphosphate + Tryparedoxin disulfide => 2 H+ + Ribonucleoside diphosphate + Tryparedoxin  (cytosol)

4. 2'-deoxyribonucleoside-diphosphate:trypanothione-disulfide, EC 1.17.4.1
   TSH + Ribonucleoside diphosphate => H2O + TSST + 2'-Deoxyribonucleoside diphosphate  (cytosol)

Subsystem: Glutathione metabolism